Pathway: Renal cell carcinoma - Rhinolophus ferrumequinum (greater horseshoe bat)
KEGG pathway rfq05211
Organism: Rhinolophus ferrumequinum (greater horseshoe bat) (Eukaryotes > Animals > Mammals > Chiroptera)
The steps and any description are KEGG's general ones. This genome's genes are matched to them by orthology.
Class: Human Diseases > Cancer: specific types

Interactions and regulation (reference wiring, genes placed by orthology)
- CREBBP/EP300 binds HIF1A/EPAS1.
- HIF1A/EPAS1 induces expression of SLC2A1, VEGFA, TGFB1/TGFB2/TGFB3, PDGFB and TGFA.
- EGLN1/EGLN3/EGLN2 activates HIF1A/EPAS1.
- ARNT/ARNT2 binds HIF1A/EPAS1.
- HGF activates MET.
- MET activates GAB1 by phosphorylation.
- MET activates GRB2.
- GRB2 activates SOS2/SOS1.
- GAB1 activates PIK3CD group (PIK3CD, PIK3CA, PIK3CB, PIK3R1, PIK3R3, PIK3R2), CRK/CRKL, PTPN11/117026506 [PTPN11] and GRB2.
- PTPN11/117026506 [PTPN11] acts indirectly on MAPK1.
- MAPK1 activates ETS1 and JUN by phosphorylation.
- CRK/CRKL activates RAPGEF1.
- RAPGEF1 activates RAP1A/RAP1B.
- PIK3CD group acts indirectly on AKT3/AKT1/AKT2.
- AKT3/AKT1/AKT2 inhibits BAD.
- BRAF/RAF1/ARAF activates MAP2K1/MAP2K2 by phosphorylation.
- MAP2K1/MAP2K2 activates MAPK1 by phosphorylation.
- RAC1 activates PAK1 group (PAK1, PAK2, PAK3, PAK4, PAK5, PAK6).
- CDC42 activates PAK1 group.
- Fumarate inhibits EGLN1/EGLN3/EGLN2.

Genes
- PIK3CD (117027443): phosphatidylinositol 4,5-bisphosphate 3-kinase catalytic subunit delta isoform isoform X1 [K00922; EC 2.7.1.153]
- PIK3CA (117035064): phosphatidylinositol 4,5-bisphosphate 3-kinase catalytic subunit alpha isoform [K00922; EC 2.7.1.153]
- PIK3CB (117037029): phosphatidylinositol 4,5-bisphosphate 3-kinase catalytic subunit beta isoform [K00922; EC 2.7.1.153]
- FH (117018642): fumarate hydratase, mitochondrial isoform X1 [K01679; EC 4.2.1.2]
- BAD (117030073): bcl2-associated agonist of cell death [K02158]
- PIK3R1 (117024531): phosphatidylinositol 3-kinase regulatory subunit alpha isoform X1 [K02649]
- PIK3R3 (117027160): phosphoinositide-3-kinase regulatory subunit alpha/beta/delta [K02649]
- PIK3R2 (117038261): phosphatidylinositol 3-kinase regulatory subunit beta isoform X1 [K02649]
- ETS1 (117017515): protein C-ets-1 isoform X1 [K02678]
- 117013636: GTPase HRas-like [K02833]
- HRAS (117029835): LOW QUALITY PROTEIN: GTPase HRas [K02833]
- SOS2 (117022939): son of sevenless homolog 2 isoform X1 [K03099]
- SOS1 (117032869): son of sevenless homolog 1 isoform X1 [K03099]
- RBX1 (117029081): E3 ubiquitin-protein ligase RBX1 [K03868; EC 2.3.2.32]
- CUL2 (117022486): cullin-2 [K03870]
- VHL (117037218): von Hippel-Lindau disease tumor suppressor [K03871]
- ELOC (117034058): elongin-C [K03872]
- ELOB (117019481): elongin-B [K03873]
- 117025705: elongin-B [K03873]
- RAP1A (117014781): ras-related protein Rap-1A isoform X1 [K04353]
- GRB2 (117013296): growth factor receptor-bound protein 2 [K04364]
- BRAF (117018062): serine/threonine-protein kinase B-raf isoform X1 [K04365; EC 2.7.11.1]
- RAF1 (117037259): RAF proto-oncogene serine/threonine-protein kinase isoform X1 [K04366; EC 2.7.11.1]
- MAP2K1 (117022968): dual specificity mitogen-activated protein kinase kinase 1 [K04368; EC 2.7.12.2]
- MAP2K2 (117037633): dual specificity mitogen-activated protein kinase kinase 2 [K04369; EC 2.7.12.2]
- MAPK1 (117017296): mitogen-activated protein kinase 1 [K04371; EC 2.7.11.24]
- RAC1 (117016447): ras-related C3 botulinum toxin substrate 1 [K04392]
- CDC42 (117026985): cell division control protein 42 homolog isoform X1 [K04393]
- PAK1 (117031245): serine/threonine-protein kinase PAK 1 isoform X1 [K04409; EC 2.7.11.1]
- PAK2 (117035676): serine/threonine-protein kinase PAK 2 [K04410; EC 2.7.11.1]
- CRK (117012945): adapter molecule crk isoform X1 [K04438]
- CRKL (117017506): crk-like protein [K04438]
- JUN (117027175): transcription factor AP-1 [K04448]
- AKT3 (117018458): RAC-gamma serine/threonine-protein kinase isoform X1 [K04456; EC 2.7.11.1]
- AKT1 (117023560): RAC-alpha serine/threonine-protein kinase isoform X1 [K04456; EC 2.7.11.1]
- AKT2 (117035083): RAC-beta serine/threonine-protein kinase [K04456; EC 2.7.11.1]
- CREBBP (117019455): CREB-binding protein isoform X1 [K04498; EC 2.3.1.48]
- EP300 (117028155): histone acetyltransferase p300 [K04498; EC 2.3.1.48]
- MET (117018153): hepatocyte growth factor receptor isoform X1 [K05099; EC 2.7.10.1]
- VEGFA (117016780): vascular endothelial growth factor A isoform X1 [K05448]
- HGF (117012542): hepatocyte growth factor isoform X1 [K05460]
- PAK3 (117026883): serine/threonine-protein kinase PAK 3 [K05733; EC 2.7.11.1]
- PAK4 (117034873): serine/threonine-protein kinase PAK 4 [K05734; EC 2.7.11.1]
- PAK6 (117022765): serine/threonine-protein kinase PAK 6 [K05735; EC 2.7.11.1]
- PAK5 (117016309): serine/threonine-protein kinase PAK 5 [K05736; EC 2.7.11.1]
- RAPGEF1 (117031873): rap guanine nucleotide exchange factor 1 isoform X1 [K06277]
- CDKN1A (117020319): cyclin-dependent kinase inhibitor 1 [K06625]
- PTPN11 (117017450): tyrosine-protein phosphatase non-receptor type 11 isoform X1 [K07293; EC 3.1.3.48]
- 117026506: tyrosine-protein phosphatase non-receptor type 11-like [K07293; EC 3.1.3.48]
- SLC2A1 (117027370): solute carrier family 2, facilitated glucose transporter member 1 [K07299]
- KRAS (117028978): GTPase KRas isoform X1 [K07827]
- NRAS (117014672): GTPase NRas [K07828]
- RAP1B (117028675): ras-related protein Rap-1b [K07836]
- HIF1A (117023595): hypoxia-inducible factor 1-alpha [K08268]
- TGFA (117033382): protransforming growth factor alpha isoform X1 [K08774]
- ARAF (117022263): serine/threonine-protein kinase A-Raf [K08845; EC 2.7.11.1]
- EPAS1 (117033405): hypoxia-inducible factor 2 alpha [K09095]
- ARNT (117014588): aryl hydrocarbon receptor nuclear translocator isoform X1 [K09097]
- TFE3 (117024063): transcription factor E3 [K09105]
- EGLN1 (117018559): egl nine homolog 1 isoform X1 [K09592; EC 1.14.11.29]
- EGLN3 (117024016): egl nine homolog 3 [K09592; EC 1.14.11.29]
- EGLN2 (117035084): LOW QUALITY PROTEIN: egl nine homolog 2 [K09592; EC 1.14.11.29]
- GAB1 (117037725): GRB2-associated-binding protein 1 isoform X1 [K09593]
- FLCN (117013273): folliculin isoform X1 [K09594]
- PRCC (117014770): proline-rich protein PRCC [K13105]
- TGFB1 (117035087): transforming growth factor beta-1 proprotein [K13375]
- TGFB2 (117018527): transforming growth factor beta-2 proprotein isoform X1 [K13376]
- TGFB3 (117023034): transforming growth factor beta-3 proprotein [K13377]
- ARNT2 (117018970): aryl hydrocarbon receptor nuclear translocator 2 [K15589]
- PDGFB (117029043): platelet-derived growth factor subunit B [K17386]
